# RNA biosynthesis > DNA-dependent RNA polymerase (Pol) complexes > Pol II catalytic subunits > subunit 1

Organism: Chondrus crispus
Source: MapMan bin assignment (Mercator4 X4, Ensembl Plants 39)

Genes assigned to this bin (1):
- CHC_T00009400001 (DNA-directed RNA polymerase rpb1)

Identifier: 15.1.2.1
Parent bin: RNA biosynthesis > DNA-dependent RNA polymerase (Pol) complexes > Pol II catalytic subunits
